Clusters of the STRING functional association network
Organism: Geothermobacter sp. EPRM

Mixed, incl. Pectin lyase fold, and Cell outer membrane: ORJ57691.1 (Hypothetical protein); ORJ57692.1 (Hypothetical protein); ORJ57693.1 (Hypothetical protein); ORJ57694.1 (Hypothetical protein); ORJ57695.1 (Hypothetical protein)
Response to host, and Serine protease: ORJ60233.1 (Hypothetical protein); ORJ58768.1 (Hypothetical protein); ORJ55831.1 (Hypothetical protein); ORJ53254.1 (Conjugal transfer protein TraB); ORJ53140.1 (Hypothetical protein)
Mixed, incl. Sigma factor activity, and Putative MetA-pathway of phenol degradation: ORJ62071.1 (Hypothetical protein); ORJ62072.1 (Hypothetical protein); ORJ62073.1 (Hypothetical protein); ORJ62074.1 (Hypothetical protein); ORJ62075.1 (RNA polymerase subunit sigma); ORJ57479.1 (Hypothetical protein); ORJ57480.1 (Hypothetical protein); ORJ57481.1 (Hypothetical protein); ORJ57483.1 (Hypothetical protein); ORJ55051.1 (Hypothetical protein); ORJ55052.1 (Hypothetical protein)
Mixed, incl. Sigma factor activity, and Cro/C1-type helix-turn-helix domain: ORJ57479.1 (Hypothetical protein); ORJ57480.1 (Hypothetical protein); ORJ57481.1 (Hypothetical protein); ORJ57483.1 (Hypothetical protein); ORJ55051.1 (Hypothetical protein)
Mixed, incl. Transcription regulator LuxR, C-terminal, and Bacterial-type flagellum organization: ORJ62071.1 (Hypothetical protein); ORJ62072.1 (Hypothetical protein); ORJ62073.1 (Hypothetical protein); ORJ62074.1 (Hypothetical protein); ORJ62075.1 (RNA polymerase subunit sigma)
Mostly uncharacterized, incl. Outer membrane protein, OmpA-like, conserved site, and Peptidase U32: ORJ62086.1 (Peptidase U32); ORJ62088.1 (Hypothetical protein); ORJ62089.1 (Hypothetical protein); ORJ62214.1 (Peptidase M23); ORJ62090.1 (Hypothetical protein); ORJ62091.1 (Hypothetical protein); ORJ62092.1 (Hypothetical protein); ORJ57112.1 (Hypothetical protein); ORJ57113.1 (Hypothetical protein); ORJ57114.1 (Hypothetical protein); ORJ57122.1 (EamA family transporter); ORJ57115.1 (Hypothetical protein); ORJ57116.1 (YgiQ family radical SAM protein); ORJ57117.1 (Hypothetical protein); ORJ54269.1 (Hypothetical protein)
Mixed, incl. Peptidase M23, and Cellular metal ion homeostasis: ORJ62088.1 (Hypothetical protein); ORJ62089.1 (Hypothetical protein); ORJ62214.1 (Peptidase M23); ORJ62090.1 (Hypothetical protein); ORJ62091.1 (Hypothetical protein); ORJ62092.1 (Hypothetical protein)
Mixed, incl. Outer membrane protein, OmpA-like, conserved site, and dephospho-CoA kinase activity: ORJ57112.1 (Hypothetical protein); ORJ57113.1 (Hypothetical protein); ORJ57114.1 (Hypothetical protein); ORJ57122.1 (EamA family transporter); ORJ57115.1 (Hypothetical protein); ORJ57116.1 (YgiQ family radical SAM protein); ORJ57117.1 (Hypothetical protein)
Mostly uncharacterized, incl. PrkA AAA domain, and Protein of unknown function DUF1566: ORJ62945.1 (Hypothetical protein); ORJ61274.1 (Hypothetical protein); ORJ61275.1 (MBL fold metallo-hydrolase); ORJ61276.1 (TIGR04442 family protein); ORJ61278.1 (Serine protein kinase); ORJ61279.1 (Hypothetical protein); ORJ61364.1 (SpoVR family protein); ORJ61280.1 (Serine protein kinase); ORJ61281.1 (Hypothetical protein); ORJ61282.1 (Hypothetical protein); ORJ60650.1 (Hypothetical protein); ORJ60681.1 (4Fe-4S ferredoxin); ORJ60447.1 (Hypothetical protein); ORJ59882.1 (Hypothetical protein); ORJ59504.1 (Hypothetical protein); ORJ59570.1 (Hypothetical protein); ORJ59571.1 (Hypothetical protein); ORJ59572.1 (Hypothetical protein); ORJ59610.1 (Hypothetical protein); ORJ58701.1 (Carbonic anhydrase); ORJ57653.1 (Hypothetical protein); ORJ57655.1 (Hypothetical protein); ORJ57656.1 (DNA mismatch repair protein MutT); ORJ57658.1 (Hypothetical protein); ORJ57106.1 (Hypothetical protein); ORJ57107.1 (Hypothetical protein); ORJ57109.1 (Sulfate transporter CysZ); ORJ57110.1 (Hypothetical protein); ORJ56066.1 (Cysteine methyltransferase); ORJ56067.1 (Hypothetical protein); ORJ56068.1 (Hypothetical protein); B5V00_15045 (DedA family protein); ORJ55854.1 (Hypothetical protein); ORJ53665.1 (Lytic transglycosylase); ORJ53667.1 (Hypothetical protein); ORJ53668.1 (Hypothetical protein)
Mostly uncharacterized, incl. PrkA AAA domain, and 4Fe-4S dicluster domain: ORJ62945.1 (Hypothetical protein); ORJ61278.1 (Serine protein kinase); ORJ61279.1 (Hypothetical protein); ORJ61364.1 (SpoVR family protein); ORJ61280.1 (Serine protein kinase); ORJ61281.1 (Hypothetical protein); ORJ61282.1 (Hypothetical protein); ORJ60650.1 (Hypothetical protein); ORJ60681.1 (4Fe-4S ferredoxin); ORJ60447.1 (Hypothetical protein); ORJ59882.1 (Hypothetical protein); ORJ56066.1 (Cysteine methyltransferase); ORJ56067.1 (Hypothetical protein); ORJ56068.1 (Hypothetical protein); B5V00_15045 (DedA family protein); ORJ55854.1 (Hypothetical protein)
Mixed, incl. PrkA AAA domain, and 4Fe-4S dicluster domain: ORJ62945.1 (Hypothetical protein); ORJ61278.1 (Serine protein kinase); ORJ61279.1 (Hypothetical protein); ORJ61364.1 (SpoVR family protein); ORJ61280.1 (Serine protein kinase); ORJ61281.1 (Hypothetical protein); ORJ61282.1 (Hypothetical protein); ORJ60681.1 (4Fe-4S ferredoxin); ORJ60447.1 (Hypothetical protein); ORJ59882.1 (Hypothetical protein)
PrkA AAA domain, and 4Fe-4S dicluster domain: ORJ61278.1 (Serine protein kinase); ORJ61279.1 (Hypothetical protein); ORJ61364.1 (SpoVR family protein); ORJ61280.1 (Serine protein kinase); ORJ60681.1 (4Fe-4S ferredoxin)
Mixed, incl. Protein of unknown function DUF1566, and Carbonate dehydratase activity: ORJ59504.1 (Hypothetical protein); ORJ59570.1 (Hypothetical protein); ORJ59571.1 (Hypothetical protein); ORJ59572.1 (Hypothetical protein); ORJ59610.1 (Hypothetical protein); ORJ58701.1 (Carbonic anhydrase); ORJ57653.1 (Hypothetical protein); ORJ57655.1 (Hypothetical protein); ORJ57656.1 (DNA mismatch repair protein MutT); ORJ57658.1 (Hypothetical protein); ORJ57106.1 (Hypothetical protein); ORJ57107.1 (Hypothetical protein); ORJ57109.1 (Sulfate transporter CysZ); ORJ57110.1 (Hypothetical protein); ORJ53665.1 (Lytic transglycosylase); ORJ53667.1 (Hypothetical protein); ORJ53668.1 (Hypothetical protein)
Carbonate dehydratase activity, and Geobacter CxxxxCH...CXXCH motif (GSu_C4xC__C2xCH): ORJ59570.1 (Hypothetical protein); ORJ59571.1 (Hypothetical protein); ORJ59572.1 (Hypothetical protein); ORJ59610.1 (Hypothetical protein); ORJ58701.1 (Carbonic anhydrase)
Mixed, incl. RDD family, and Sulfate transport: ORJ57653.1 (Hypothetical protein); ORJ57655.1 (Hypothetical protein); ORJ57656.1 (DNA mismatch repair protein MutT); ORJ57658.1 (Hypothetical protein); ORJ57106.1 (Hypothetical protein); ORJ57107.1 (Hypothetical protein); ORJ57109.1 (Sulfate transporter CysZ); ORJ57110.1 (Hypothetical protein)
Mixed, incl. Potassium ion transport, and Helix_turn_helix, Arsenical Resistance Operon Repressor: ORJ62846.1 (Hypothetical protein); ORJ62848.1 (Hypothetical protein); ORJ62881.1 (Hypothetical protein); ORJ62882.1 (Hypothetical protein); ORJ63123.1 (Transcriptional regulator); ORJ62883.1 (rRNA large subunit methyltransferase I); ORJ62023.1 (Glycine betaine ABC transporter substrate-binding protein); ORJ62024.1 (Glycine/betaine ABC transporter permease); ORJ62211.1 (Glycine betaine/L-proline ABC transporter ATP-binding protein); ORJ62029.1 (Hypothetical protein); ORJ62120.1 (Ferritin); ORJ62121.1 (Hypothetical protein); ORJ62209.1 (Hypothetical protein); ORJ61508.1 (Thioesterase); ORJ61509.1 (Hypothetical protein); ORJ61510.1 (Hypothetical protein); ORJ61252.1 (Ion transporter); B5V00_07150 (Hypothetical protein); ORJ60651.1 (Hypothetical protein); ORJ60652.1 (Hypothetical protein); ORJ60653.1 (Hypothetical protein); ORJ60654.1 (Hypothetical protein); nhaA (Na+/H+ antiporter NhaA); ORJ60656.1 (Hypothetical protein); ORJ60657.1 (Hypothetical protein); ORJ60682.1 (Hypothetical protein); ORJ60683.1 (Thioesterase); ORJ60684.1 (MerR family transcriptional regulator); ORJ60234.1 (Hypothetical protein); ORJ60251.1 (Potassium transporter); ORJ60252.1 (Trk system potassium transport protein TrkA); ORJ60253.1 (HNH endonuclease); ORJ59777.1 (Hypothetical protein); ORJ59778.1 (Hypothetical protein); ORJ59818.1 (Hypothetical protein); ORJ59819.1 (Hypothetical protein); ORJ59318.1 (Hypothetical protein); ORJ59319.1 (Transcriptional regulator); ORJ59320.1 (Hypothetical protein); ORJ59334.1 (Arsenical-resistance protein); ORJ59335.1 (Arsenate reductase); ORJ59336.1 (Hypothetical protein); ORJ58293.1 (Sodium:proton antiporter); ORJ57649.1 (Hypothetical protein); ORJ54755.1 (Potassium transporter); ORJ54756.1 (Potassium transporter TrkA)
Mixed, incl. Potassium ion transport, and Helix_turn_helix, Arsenical Resistance Operon Repressor: ORJ62846.1 (Hypothetical protein); ORJ62848.1 (Hypothetical protein); ORJ62881.1 (Hypothetical protein); ORJ62882.1 (Hypothetical protein); ORJ63123.1 (Transcriptional regulator); ORJ62883.1 (rRNA large subunit methyltransferase I); ORJ62023.1 (Glycine betaine ABC transporter substrate-binding protein); ORJ62024.1 (Glycine/betaine ABC transporter permease); ORJ62211.1 (Glycine betaine/L-proline ABC transporter ATP-binding protein); ORJ62209.1 (Hypothetical protein); ORJ61252.1 (Ion transporter); B5V00_07150 (Hypothetical protein); ORJ60651.1 (Hypothetical protein); ORJ60652.1 (Hypothetical protein); ORJ60653.1 (Hypothetical protein); ORJ60654.1 (Hypothetical protein); nhaA (Na+/H+ antiporter NhaA); ORJ60656.1 (Hypothetical protein); ORJ60657.1 (Hypothetical protein); ORJ60234.1 (Hypothetical protein); ORJ60251.1 (Potassium transporter); ORJ60252.1 (Trk system potassium transport protein TrkA); ORJ60253.1 (HNH endonuclease); ORJ59818.1 (Hypothetical protein); ORJ59819.1 (Hypothetical protein); ORJ59318.1 (Hypothetical protein); ORJ59319.1 (Transcriptional regulator); ORJ59320.1 (Hypothetical protein); ORJ59334.1 (Arsenical-resistance protein); ORJ59335.1 (Arsenate reductase); ORJ59336.1 (Hypothetical protein); ORJ58293.1 (Sodium:proton antiporter); ORJ57649.1 (Hypothetical protein); ORJ54755.1 (Potassium transporter); ORJ54756.1 (Potassium transporter TrkA)
Mixed, incl. Potassium ion transport, and HNH endonuclease: ORJ62846.1 (Hypothetical protein); ORJ62848.1 (Hypothetical protein); ORJ62023.1 (Glycine betaine ABC transporter substrate-binding protein); ORJ62024.1 (Glycine/betaine ABC transporter permease); ORJ62211.1 (Glycine betaine/L-proline ABC transporter ATP-binding protein); ORJ62209.1 (Hypothetical protein); ORJ61252.1 (Ion transporter); ORJ60651.1 (Hypothetical protein); ORJ60652.1 (Hypothetical protein); ORJ60653.1 (Hypothetical protein); ORJ60654.1 (Hypothetical protein); nhaA (Na+/H+ antiporter NhaA); ORJ60656.1 (Hypothetical protein); ORJ60657.1 (Hypothetical protein); ORJ60234.1 (Hypothetical protein); ORJ60251.1 (Potassium transporter); ORJ60252.1 (Trk system potassium transport protein TrkA); ORJ60253.1 (HNH endonuclease); ORJ57649.1 (Hypothetical protein); ORJ54755.1 (Potassium transporter); ORJ54756.1 (Potassium transporter TrkA)
Mixed, incl. Potassium ion transport, and HNH endonuclease: ORJ61252.1 (Ion transporter); ORJ60651.1 (Hypothetical protein); ORJ60652.1 (Hypothetical protein); ORJ60653.1 (Hypothetical protein); ORJ60654.1 (Hypothetical protein); nhaA (Na+/H+ antiporter NhaA); ORJ60656.1 (Hypothetical protein); ORJ60657.1 (Hypothetical protein); ORJ60234.1 (Hypothetical protein); ORJ60251.1 (Potassium transporter); ORJ60252.1 (Trk system potassium transport protein TrkA); ORJ60253.1 (HNH endonuclease); ORJ57649.1 (Hypothetical protein); ORJ54755.1 (Potassium transporter); ORJ54756.1 (Potassium transporter TrkA)
Mixed, incl. Antiport, and Schlafen, AlbA_2 domain: ORJ60651.1 (Hypothetical protein); ORJ60652.1 (Hypothetical protein); ORJ60653.1 (Hypothetical protein); ORJ60654.1 (Hypothetical protein); nhaA (Na+/H+ antiporter NhaA); ORJ60656.1 (Hypothetical protein); ORJ60657.1 (Hypothetical protein); ORJ60234.1 (Hypothetical protein)
Peroxiredoxin activity, and ubiE/COQ5 methyltransferase family: ORJ62980.1 (Hypothetical protein); ORJ62981.1 (Hypothetical protein); ORJ62178.1 (Hypothetical protein); ORJ59301.1 (SAM-dependent methyltransferase); ORJ59302.1 (4-carboxymuconolactone decarboxylase)
Potassium ion transport: ORJ61252.1 (Ion transporter); ORJ60251.1 (Potassium transporter); ORJ60252.1 (Trk system potassium transport protein TrkA); ORJ60253.1 (HNH endonuclease); ORJ57649.1 (Hypothetical protein); ORJ54755.1 (Potassium transporter); ORJ54756.1 (Potassium transporter TrkA)
Mixed, incl. Organic cation transport, and Organic cation transmembrane transporter activity: ORJ62846.1 (Hypothetical protein); ORJ62848.1 (Hypothetical protein); ORJ62023.1 (Glycine betaine ABC transporter substrate-binding protein); ORJ62024.1 (Glycine/betaine ABC transporter permease); ORJ62211.1 (Glycine betaine/L-proline ABC transporter ATP-binding protein); ORJ62209.1 (Hypothetical protein)
Mixed, incl. Helix_turn_helix, Arsenical Resistance Operon Repressor, and Antiporter activity: ORJ62881.1 (Hypothetical protein); ORJ62882.1 (Hypothetical protein); ORJ63123.1 (Transcriptional regulator); ORJ62883.1 (rRNA large subunit methyltransferase I); B5V00_07150 (Hypothetical protein); ORJ59818.1 (Hypothetical protein); ORJ59819.1 (Hypothetical protein); ORJ59318.1 (Hypothetical protein); ORJ59319.1 (Transcriptional regulator); ORJ59320.1 (Hypothetical protein); ORJ59334.1 (Arsenical-resistance protein); ORJ59335.1 (Arsenate reductase); ORJ59336.1 (Hypothetical protein); ORJ58293.1 (Sodium:proton antiporter)
Mixed, incl. Helix_turn_helix, Arsenical Resistance Operon Repressor, and Citrate transporter: ORJ59818.1 (Hypothetical protein); ORJ59819.1 (Hypothetical protein); ORJ59334.1 (Arsenical-resistance protein); ORJ59335.1 (Arsenate reductase); ORJ59336.1 (Hypothetical protein); ORJ58293.1 (Sodium:proton antiporter)
Mixed, incl. HotDog domain superfamily, and Citrate transporter: ORJ62029.1 (Hypothetical protein); ORJ61508.1 (Thioesterase); ORJ61509.1 (Hypothetical protein); ORJ61510.1 (Hypothetical protein); ORJ60682.1 (Hypothetical protein); ORJ60683.1 (Thioesterase); ORJ60684.1 (MerR family transcriptional regulator)
Mostly uncharacterized, incl. RNA ligase activity, and Nucleus: ORJ63610.1 (Hypothetical protein); ORJ63611.1 (AmmeMemoRadiSam system protein B); ORJ62893.1 (Hypothetical protein); ORJ62982.1 (AmmeMemoRadiSam system radical SAM enzyme); ORJ62984.1 (Hypothetical protein); ORJ59786.1 (Hypothetical protein); ORJ59789.1 (TIGR00268 family protein); ORJ59790.1 (Hypothetical protein); ORJ59791.1 (Hypothetical protein); ORJ59092.1 (AMMECR1 domain-containing protein); ORJ58787.1 (Hypothetical protein); ORJ57666.1 (2'-5' RNA ligase); ORJ57670.1 (TIGR00299 family protein); ORJ57671.1 (1-(5-phosphoribosyl)-5-amino-4-imidazole- carboxylate carboxylase); ORJ57672.1 (Hydrolase); ORJ57673.1 (Hypothetical protein); ORJ57674.1 (Hypothetical protein); uppP (UDP-diphosphatase); rnj (Ribonuclease J); ORJ54908.1 (Endonuclease); ORJ54909.1 (Hydrogen-dependent growth transcriptional repressor); ORJ54762.1 (Hypothetical protein)
Mostly uncharacterized, incl. PurE domain, and NAD synthase: ORJ59786.1 (Hypothetical protein); ORJ59789.1 (TIGR00268 family protein); ORJ59790.1 (Hypothetical protein); ORJ59791.1 (Hypothetical protein); ORJ58787.1 (Hypothetical protein); ORJ57670.1 (TIGR00299 family protein); ORJ57671.1 (1-(5-phosphoribosyl)-5-amino-4-imidazole- carboxylate carboxylase); ORJ57672.1 (Hydrolase); ORJ57673.1 (Hypothetical protein); ORJ57674.1 (Hypothetical protein); uppP (UDP-diphosphatase); rnj (Ribonuclease J)
Mixed, incl. Antibiotic resistance, and 5-3 exonuclease activity: ORJ57672.1 (Hydrolase); ORJ57673.1 (Hypothetical protein); ORJ57674.1 (Hypothetical protein); uppP (UDP-diphosphatase); rnj (Ribonuclease J)
Mixed, incl. RNA ligase activity, and Nucleus: ORJ63610.1 (Hypothetical protein); ORJ63611.1 (AmmeMemoRadiSam system protein B); ORJ62893.1 (Hypothetical protein); ORJ62982.1 (AmmeMemoRadiSam system radical SAM enzyme); ORJ62984.1 (Hypothetical protein); ORJ59092.1 (AMMECR1 domain-containing protein); ORJ57666.1 (2'-5' RNA ligase); ORJ54908.1 (Endonuclease); ORJ54909.1 (Hydrogen-dependent growth transcriptional repressor); ORJ54762.1 (Hypothetical protein)
RNA ligase activity, and Dioxygenase activity: ORJ63611.1 (AmmeMemoRadiSam system protein B); ORJ62982.1 (AmmeMemoRadiSam system radical SAM enzyme); ORJ59092.1 (AMMECR1 domain-containing protein); ORJ57666.1 (2'-5' RNA ligase); ORJ54762.1 (Hypothetical protein)
Mixed, incl. Nucleoside monophosphate biosynthetic process, and Riboflavin metabolic process: purN (Phosphoribosylglycinamide formyltransferase); purM (Phosphoribosylformylglycinamidine cyclo-ligase); pyrK (Dihydroorotate dehydrogenase electron transfer subunit); pyrD (Dihydroorotate dehydrogenase B catalytic subunit); tmk (dTMP kinase); dut (Deoxyuridine 5'-triphosphate nucleotidohydrolase); ORJ63568.1 (Ribose 5-phosphate isomerase B); glyA (Serine hydroxymethyltransferase); ORJ63570.1 (Cytidine deaminase); nrdR (Transcriptional regulator NrdR); ORJ63572.1 (Riboflavin biosynthesis protein RibD); ORJ63573.1 (Riboflavin synthase); ribBA (Bifunctional 3,4-dihydroxy-2-butanone-4-phosphate synthase/GTP cyclohy); ribH (6,7-dimethyl-8-ribityllumazine synthase); apt (Adenine phosphoribosyltransferase); pyrR (Bifunctional pyr operon transcriptional regulator/uracil phosphoribosy); pyrB (Aspartate carbamoyltransferase); pyrC (Dihydroorotase); carA (Carbamoyl phosphate synthase small subunit); carB (Carbamoyl phosphate synthase large subunit); purC (Phosphoribosylaminoimidazolesuccinocarboxamide synthase); ORJ63019.1 (Hypothetical protein); tilS (tRNA lysidine(34) synthetase TilS); pyrF (Orotidine 5'-phosphate decarboxylase); purH (Bifunctional phosphoribosylaminoimidazolecarboxamide formyltransferase); purD (Phosphoribosylamine--glycine ligase); purE (5-(carboxyamino)imidazole ribonucleotide mutase); ORJ62215.1 (Ribulose-phosphate 3-epimerase); purA (Adenylosuccinate synthase); ORJ62172.1 (Hypothetical protein); fhs (Formate--tetrahydrofolate ligase); tadA (tRNA adenosine(34) deaminase TadA); pyrG (CTP synthetase); upp (Uracil phosphoribosyltransferase); ORJ59560.1 (Uracil permease); ORJ59582.1 (Bifunctional 4'-phosphopantothenoylcysteine decarboxylase/phosphopanto); ORJ59589.1 (Purine-nucleoside phosphorylase); ORJ59592.1 (Hypothetical protein); ORJ59593.1 (Sugar kinase); mtnP (Methylthioadenosine phosphorylase); guaA (GMP synthase (glutamine-hydrolyzing)); guaB (IMP dehydrogenase); ORJ59132.1 (Riboflavin biosynthesis protein RibF); mtnA (S-methyl-5-thioribose-1-phosphate isomerase); ORJ58270.1 (Hypothetical protein); ORJ58271.1 (Potassium channel protein); ORJ57598.1 (Hypothetical protein); ORJ56044.1 (Hypothetical protein); ORJ56052.1 (Fis family transcriptional regulator); ORJ55906.1 (Hypoxanthine phosphoribosyltransferase); folD (Bifunctional methylenetetrahydrofolate dehydrogenase/methenyltetrahydr); thyX (Thymidylate synthase (FAD)); ORJ53711.1 (Adenylosuccinate lyase); purL (Phosphoribosylformylglycinamidine synthase); ORJ53713.1 (Phosphoribosylformylglycinamidine synthase); purF (Amidophosphoribosyltransferase); pyrE (Orotate phosphoribosyltransferase); guaC (GMP reductase)
Nucleoside monophosphate biosynthetic process, and Riboflavin metabolic process: purN (Phosphoribosylglycinamide formyltransferase); purM (Phosphoribosylformylglycinamidine cyclo-ligase); pyrK (Dihydroorotate dehydrogenase electron transfer subunit); pyrD (Dihydroorotate dehydrogenase B catalytic subunit); tmk (dTMP kinase); dut (Deoxyuridine 5'-triphosphate nucleotidohydrolase); ORJ63568.1 (Ribose 5-phosphate isomerase B); glyA (Serine hydroxymethyltransferase); ORJ63570.1 (Cytidine deaminase); nrdR (Transcriptional regulator NrdR); ORJ63572.1 (Riboflavin biosynthesis protein RibD); ORJ63573.1 (Riboflavin synthase); ribBA (Bifunctional 3,4-dihydroxy-2-butanone-4-phosphate synthase/GTP cyclohy); ribH (6,7-dimethyl-8-ribityllumazine synthase); pyrR (Bifunctional pyr operon transcriptional regulator/uracil phosphoribosy); pyrB (Aspartate carbamoyltransferase); pyrC (Dihydroorotase); carA (Carbamoyl phosphate synthase small subunit); carB (Carbamoyl phosphate synthase large subunit); purC (Phosphoribosylaminoimidazolesuccinocarboxamide synthase); ORJ63019.1 (Hypothetical protein); tilS (tRNA lysidine(34) synthetase TilS); pyrF (Orotidine 5'-phosphate decarboxylase); purH (Bifunctional phosphoribosylaminoimidazolecarboxamide formyltransferase); purD (Phosphoribosylamine--glycine ligase); purE (5-(carboxyamino)imidazole ribonucleotide mutase); purA (Adenylosuccinate synthase); ORJ62172.1 (Hypothetical protein); fhs (Formate--tetrahydrofolate ligase); pyrG (CTP synthetase); ORJ59560.1 (Uracil permease); ORJ59582.1 (Bifunctional 4'-phosphopantothenoylcysteine decarboxylase/phosphopanto); guaA (GMP synthase (glutamine-hydrolyzing)); guaB (IMP dehydrogenase); ORJ59132.1 (Riboflavin biosynthesis protein RibF); ORJ57598.1 (Hypothetical protein); ORJ56052.1 (Fis family transcriptional regulator); ORJ55906.1 (Hypoxanthine phosphoribosyltransferase); folD (Bifunctional methylenetetrahydrofolate dehydrogenase/methenyltetrahydr); thyX (Thymidylate synthase (FAD)); ORJ53711.1 (Adenylosuccinate lyase); purL (Phosphoribosylformylglycinamidine synthase); ORJ53713.1 (Phosphoribosylformylglycinamidine synthase); purF (Amidophosphoribosyltransferase); pyrE (Orotate phosphoribosyltransferase); guaC (GMP reductase)
Mixed, incl. Phospholipid transport, and Electron transport: ORJ62924.1 (ABC transporter permease); ORJ62925.1 (ABC transporter ATP-binding protein); ORJ62926.1 (Outer membrane lipid asymmetry maintenance protein MlaD); ORJ62927.1 (Hypothetical protein); ORJ62928.1 (Hypothetical protein); ORJ62930.1 (Cold-shock protein); ORJ62931.1 (Peptidase M16); ORJ62217.1 (Hypothetical protein); ORJ62144.1 (Hypothetical protein); ORJ62145.1 (Hypothetical protein); ORJ62221.1 (YajQ family cyclic di-GMP-binding protein); rimO (Ribosomal protein S12 methylthiotransferase RimO); ORJ62203.1 (Hypothetical protein); ORJ62204.1 (Hypothetical protein); ORJ62205.1 (Hypothetical protein); ORJ62206.1 (Hypothetical protein); ORJ61605.1 (Hypothetical protein); ORJ61614.1 (Hypothetical protein); ORJ60622.1 (Hypothetical protein); ORJ60623.1 (Hypothetical protein); ORJ60687.1 (Polyamine ABC transporter ATP-binding protein); ORJ60624.1 (Hypothetical protein); ORJ60625.1 (Hypothetical protein); ORJ60626.1 (Alpha/beta hydrolase); ORJ60627.1 (Hypothetical protein); ORJ60628.1 (Hypothetical protein); ORJ60629.1 (Hypothetical protein); ORJ60630.1 (Hypothetical protein); ORJ60638.1 (Hypothetical protein); ORJ60641.1 (Hypothetical protein); ORJ60645.1 (Hypothetical protein); ORJ60646.1 (Hypothetical protein); ORJ60647.1 (Paraquat-inducible membrane protein A); ORJ60648.1 (Hypothetical protein); ORJ60649.1 (Hypothetical protein); ORJ59774.1 (Hypothetical protein); ORJ59887.1 (Hypothetical protein); ORJ59775.1 (Hypothetical protein); ORJ57550.1 (Hypothetical protein); ORJ57440.1 (Hypothetical protein); rnfA (Electron transport complex subunit RsxA); rnfB (Ferredoxin); rnfC (Electron transport complex subunit RsxC); rnfD (Electron transporter RnfD); rnfG (Hypothetical protein); rnfE (Electron transport complex subunit RsxE); ORJ53259.1 (Hypothetical protein); ORJ53260.1 (HNH endonuclease)
Mixed, incl. Phospholipid transport, and Identical protein binding: ORJ62924.1 (ABC transporter permease); ORJ62925.1 (ABC transporter ATP-binding protein); ORJ62926.1 (Outer membrane lipid asymmetry maintenance protein MlaD); ORJ62927.1 (Hypothetical protein); ORJ62928.1 (Hypothetical protein); ORJ62930.1 (Cold-shock protein); ORJ62931.1 (Peptidase M16); ORJ61614.1 (Hypothetical protein); ORJ60622.1 (Hypothetical protein); ORJ60623.1 (Hypothetical protein); ORJ60687.1 (Polyamine ABC transporter ATP-binding protein); ORJ60624.1 (Hypothetical protein); ORJ60625.1 (Hypothetical protein); ORJ60626.1 (Alpha/beta hydrolase); ORJ60627.1 (Hypothetical protein); ORJ60628.1 (Hypothetical protein); ORJ60629.1 (Hypothetical protein); ORJ60630.1 (Hypothetical protein); ORJ60638.1 (Hypothetical protein); ORJ60641.1 (Hypothetical protein); ORJ60645.1 (Hypothetical protein); ORJ60646.1 (Hypothetical protein); ORJ60647.1 (Paraquat-inducible membrane protein A); ORJ60648.1 (Hypothetical protein); ORJ60649.1 (Hypothetical protein); ORJ59774.1 (Hypothetical protein); ORJ59887.1 (Hypothetical protein); ORJ59775.1 (Hypothetical protein); ORJ57550.1 (Hypothetical protein); ORJ53259.1 (Hypothetical protein); ORJ53260.1 (HNH endonuclease)
